Pathway: Penicillin and cephalosporin biosynthesis - Virgibacillus sp. 6R
KEGG pathway vig00311
Organism: Virgibacillus sp. 6R (Prokaryotes > Bacteria > Bacilli > Virgibacillus)
The steps and any description are KEGG's general ones. This genome's genes are matched to them by orthology.
Class: Metabolism > Biosynthesis of other secondary metabolites

## Reactions
- Penicillin => 6-Aminopenicillanate. Penicillin + H2O <=> Carboxylate + 6-Aminopenicillanate (R02170, EC 3.5.1.11). Catalysed by penicillin G amidase: BKP57_16880.

## Other genes on the map
- BKP57_18845: choloylglycine hydrolase [K19200]
- BKP57_07345: class
